Organism: Parafilimonas terrae. Proteins placed by automatic annotation (unreviewed entries).

Sub-pathway: GDP-L-fucose from GDP-alpha-D-mannose
Step 2 of 2: GDP-L-fucose synthase (EC 1.1.1.271). Genes: fcl (SAMN05444277_10748, A0A1I5WW82)
  GDP-beta-L-fucose + NADP(+) = GDP-4-dehydro-alpha-D-rhamnose + NADPH + H(+) [RHEA:18885]

Pathway: GDP-L-fucose biosynthesis via de novo pathway (nucleotide-sugar biosynthesis) in Parafilimonas terrae.
